# Predicted complex LIN37-LIN52-LIN54-LIN9 and others
Organism: Homo sapiens
Complex Portal accession: CPX-18390

Components:
- MYBL1 (Myb-related protein A, UniProt P10243)
- MYBL2 (Myb-related protein B, UniProt P10244)
- RBL1 (Retinoblastoma-like protein 1, UniProt P28749)
- RBL2 (Retinoblastoma-like protein 2, UniProt Q08999)
- LIN52 (Protein lin-52 homolog, UniProt Q52LA3)
- LIN9 (Protein lin-9 homolog, UniProt Q5TKA1)
- LIN54 (Protein lin-54 homolog, UniProt Q6MZP7)
- LIN37 (Protein lin-37 homolog, UniProt Q96GY3)
- TESMIN (Tesmin, UniProt Q9Y4I5)

hu.MAP: huMAP3_00487.1
Evidence: machine learning method evidence used in automatic assertion (ECO:0008004)